# Cytoskeleton organisation > plastid movement > actin filament-bundling factor (THRUMIN)

Organism: Miscanthus sinensis
Source: MapMan bin assignment (PLAZA 5.0)

Genes assigned to this bin (2):
- Misin05G001000
- Misin05G008000

Identifier: 20.5.3
Parent bin: Cytoskeleton organisation > plastid movement
